# Steroid biosynthesis - Breoghania sp. L-A4
KEGG pathway brn00100
Organism: Breoghania sp. L-A4 (Prokaryotes > Bacteria > Alphaproteobacteria > Breoghania)
The steps and any description are KEGG's general ones. This genome's genes are matched to them by orthology.
Class: Metabolism > Lipid metabolism

[Reactions]
- Delta7-Avenasterol => 5-Dehydroavenasterol. Delta7-Avenasterol + 2 Ferrocytochrome b5 + Oxygen + 2 H+ <=> 5-Dehydroavenasterol + 2 Ferricytochrome b5 + 2 H2O (R07486, EC 1.14.19.20). Catalysed by Delta7-sterol 5-desaturase: D1F64_14590.
- Episterol => 5-Dehydroepisterol. Episterol + 2 Ferrocytochrome b5 + Oxygen + 2 H+ <=> 5-Dehydroepisterol + 2 Ferricytochrome b5 + 2 H2O (R07491, EC 1.14.19.20). Catalysed by Delta7-sterol 5-desaturase: D1F64_14590.
- Lathosterol => 7-Dehydrocholesterol. Lathosterol + 2 Ferrocytochrome b5 + Oxygen + 2 H+ <=> 7-Dehydrocholesterol + 2 Ferricytochrome b5 + 2 H2O (R07215, EC 1.14.19.20). Catalysed by Delta7-sterol 5-desaturase: D1F64_14590.
- Episterol => 5,7,24(28)-Ergostatrienol. Episterol + 2 Ferrocytochrome b5 + Oxygen + 2 H+ <=> 5,7,24(28)-Ergostatrienol + 2 Ferricytochrome b5 + 2 H2O (R07505). Catalysed by Delta7-sterol 5-desaturase: D1F64_14590.
